MapMan bin: RNA biosynthesis > transcriptional regulation > GRF-GIF transcription factor complex > component GRF
Species: Brachypodium distachyon
Database: MapMan bin assignment (PLAZA 5.0)
Identifier: 15.5.50.1
Parent bin: RNA biosynthesis > transcriptional regulation > GRF-GIF transcription factor complex

Genes assigned to this bin (11):
- LOC100824307 (growth-regulating factor 10)
- LOC100833132 (growth-regulating factor 6)
- LOC100833962 (growth-regulating factor 3)
- LOC100835287 (growth-regulating factor 2)
- LOC100836260 (growth-regulating factor 4)
- LOC100837152 (growth-regulating factor 11)
- LOC100838550 (growth-regulating factor 9)
- LOC100840596 (growth-regulating factor 12)
- LOC100841471 (growth-regulating factor 8)
- LOC100842886 (growth-regulating factor 5)
- LOC100845697 (growth-regulating factor 1)
